L-ascorbate biosynthesis via UDP-alpha-D-glucuronate pathway in Psilopogon haemacephalus

Class: Cofactor biosynthesis. Proteins placed by automatic annotation (unreviewed entries).

Sub-pathway: L-ascorbate from UDP-alpha-D-glucuronate
Step 4 of 4: L-gulonolactone oxidase (EC 1.1.3.8). Genes: Gulo (PSIHAE_R02863, A0A7K9CI80)
  L-gulono-1,4-lactone + O2 = L-ascorbate + H2O2 + H(+) [RHEA:32363]
